homogalacturonan biosynthesis

Organism: Physcomitrella patens
Source: MossCyc enzyme list, placed on PMN pathways by enzyme name (computationally predicted pathway/genome database)

Reactions in order:
1. a homogalacturonan + UDP-α-D-galacturonate => a homogalacturonan + UDP (EC 2.4.1.43; 2.4.1.43-RXN)
   enzyme: UDP-D-galacturonate:1,4-a-poly-D-galacturonate 4-a-D-galacturonosyltransferase, encoded by Pp3c20_17720, Pp3c5_28420, Pp3c5_2360, Pp3c2_18670, Pp3c23_9440, Pp3c23_9830, Pp3c11_17370, Pp3c25_14930, Pp3c22_90, Pp3c16_25090, Pp3c1_28200, Pp3c1_18380, Pp3c17_2240, Pp3c24_12550, Pp3c24_3950, Pp3c12_1510, Pp3c6_24570, Pp3c9_12300, Pp3c9_15430
2. S-adenosyl-L-methionine + a homogalacturonan => methyl-esterified homogalacturonan + S-adenosyl-L-homocysteine + H+ (EC 2.1.1; RXN-2081)
   no enzyme is linked to this step in the database

Genes (19): Pp3c20_17720, Pp3c5_28420, Pp3c5_2360, Pp3c2_18670, Pp3c23_9440, Pp3c23_9830, Pp3c11_17370, Pp3c25_14930, Pp3c22_90, Pp3c16_25090, Pp3c1_28200, Pp3c1_18380, Pp3c17_2240, Pp3c24_12550, Pp3c24_3950, Pp3c12_1510, Pp3c6_24570, Pp3c9_12300, Pp3c9_15430

Identifier: PWY-1061
Synonyms: pectin biosynthesis
Pathway class: Primary Cell Wall; Polysaccharide Biosynthesis
Linked pathways: UDP-α-D-galacturonate -> UDP-α-D-galacturonate biosynthesis II (from D-galacturonate) -> UDP-α-D-galacturonate biosynthesis I (from UDP-D-glucuronate)
Evidence in the reference record: experimental
References: PMID 11554482, 11553763, 10482684, 10805450, 15563616

Summary (from the reference record of this pathway):
Homogalacturonan (HGA) is a linear chain of 1,4-linked a-D-galacturonic acid residues in which some of the carboxyl groups are methyl esterified. HGA accounts for up to 60% of the pectin found in primary cell walls of all plants. To synthesize HGA, UDP-galacturonate is formed from UDP-glucuronate in the cytosol. UDP- galacturonate is then transported into the Golgi by a proposed UDP- galacturonate:UMP antiporter. The galacturonate residue is transferred onto a growing HGA chain. Some of the newly added galacturonate residues are methyl esterifed at the C-6 carboxyl group. Vesicles containing the newly synthesized HGA are targeted to and fuse with the plasmamembrane thereby releasing the HGA into the exocellular space for subsequent incorporation into the wall.
